EMBL GEMs Bacillus humi DSM 16318: Valine, leucine and isoleucine degradation
Organism: Bacillus humi DSM 16318
7 reactions and 9 genes.
The model file names no subsystems; reactions are grouped by the subsystem or pathway that their identifiers have in BiGG, VMH, KEGG or MetaCyc, so a group may be only a fragment of its pathway.

- H2O + 2-Methylprop-2-enoyl-CoA => (S)-3-Hydroxyisobutyryl-CoA in the cytosol. 3-hydroxyacyl-CoA dehydratase (3-hydroxyisobutyryl-CoA) (mitochondria) (EC 4.2.1.17), no gene assigned.
- H2O + Trans-2-Methylbut-2-enoyl-CoA <=> (S)-3-Hydroxy-2-methylbutyryl-CoA in the cytosol. 2 Methylprop 2 enoyl CoA  2 Methylbut 2 enoyl CoA (EC 4.2.1.17), encoded by WP_057996317.1 or WP_057999492.1.
- NAD+ + (S)-3-Hydroxy-2-methylbutyryl-CoA <=> H+ + NADH + 2-Methyl-3-acetoacetyl-CoA in the cytosol. 3 hydroxyacyl CoA dehydrogenase  2 Methylacetoacetyl CoA (EC 1.1.1.35), encoded by WP_057998974.1.
- CoA + 2-Methyl-3-acetoacetyl-CoA => Acetyl-CoA + Propanoyl-CoA in the cytosol. 2-Methylacetyl-CoA thiolase (EC 2.3.1.9), encoded by WP_057997503.1 or WP_057998975.1.
- 4-Methyl-2-oxopentanoate + CoA + NAD+ => CO2 + NADH + Isovaleryl-CoA in the cytosol. 2-oxoisovalerate dehydrogenase (acylating; 4-methyl-2-oxopentaoate) (EC 1.2.1.25), encoded by WP_057997554.1 and WP_057997555.1 and WP_057997556.1 and WP_057997557.1.
- 3-Methyl-2-oxobutanoate + CoA + NAD+ => CO2 + NADH + Isobutyryl-CoA in the cytosol. 2-oxoisovalerate dehydrogenase (acylating; 3-methyl-2-oxobutanoate) (EC 1.2.1.25), encoded by WP_057997554.1 and WP_057997555.1 and WP_057997556.1 and WP_057997557.1.
- (S)-3-Methyl-2-oxopentanoate + CoA + NAD+ => CO2 + NADH + 2-Methylbutanoyl-CoA in the cytosol. 2-oxoisovalerate dehydrogenase (acylating; 3-methyl-2-oxopentanoate) (EC 1.2.1.25), encoded by WP_057997554.1 and WP_057997555.1 and WP_057997556.1 and WP_057997557.1.

Genes: WP_057996317.1, WP_057999492.1, WP_057998974.1, WP_057997503.1, WP_057998975.1, WP_057997554.1, WP_057997555.1, WP_057997556.1, WP_057997557.1